Organism: Brevibacterium aurantiacum. Proteins placed by automatic annotation (unreviewed entries).

Sub-pathway: AMP from ADP
Step 1 of 1: adenylate kinase (EC 2.7.4.3). Genes: adk (BAUR9175_02617, A0A1D7W1Q8), adk (FO013_07445, A0A556CH80)
  AMP + ATP = 2 ADP [RHEA:12973]

Sub-pathway: AMP from adenine
Step 1 of 1: adenine phosphoribosyltransferase (EC 2.4.2.7). Genes: apt (BAUR9175_02827, A0A1D7W5T7), apt (FO013_10080, A0A556CEV8)
  AMP + diphosphate = 5-phospho-alpha-D-ribose 1-diphosphate + adenine [RHEA:16609]

Pathway: AMP biosynthesis via salvage pathway (purine metabolism) in Brevibacterium aurantiacum.
